Organism: Hymenobacter nivis. Proteins placed by automatic annotation (unreviewed entries).

Sub-pathway: L-lysine from L-alpha-aminoadipate (fungal route)
Step 3 of 3: saccharopine dehydrogenase (NAD(+), L-lysine-forming) (EC 1.5.1.7). Genes: DDQ68_17325 (A0A2Z3GQK7), EAH73_13350 (A0A502GU45)
  L-saccharopine + NAD(+) + H2O = L-lysine + 2-oxoglutarate + NADH + H(+) [RHEA:12440]

Pathway: L-lysine biosynthesis via AAA pathway (amino-acid biosynthesis) in Hymenobacter nivis.
